A KEGG organism pathway
Organism: Candidatus Rhabdochlamydia porcellionis (Prokaryotes > Bacteria > Chlamydiota > Rhabdochlamydia)
Genes are placed on KEGG's reference pathway by orthology. The organism may not use every step.

## Reactions
* (Z)-But-2-ene-1,2,3-tricarboxylate <=> (2S,3R)-3-Hydroxybutane-1,2,3-tricarboxylate. (2S,3R)-3-Hydroxybutane-1,2,3-tricarboxylate <=> (Z)-But-2-ene-1,2,3-tricarboxylate + H2O (R04425, EC 4.2.1.99). Catalysed by aconitate hydratase A / 2-methylisocitrate dehydratase: RHAB15C_0001027.
* Thiamin diphosphate + 2-Oxobutanoate => 2-(alpha-Hydroxypropyl)thiamine diphosphate. 2-Oxobutanoate + Thiamin diphosphate <=> 2-(alpha-Hydroxypropyl)thiamine diphosphate + CO2 (R10996, EC 1.2.4.4). Catalysed by 2-oxoisovalerate dehydrogenase E1 component: RHAB15C_0000341.
* 2-(alpha-Hydroxypropyl)thiamine diphosphate + Enzyme N6-(lipoyl)lysine <=> Enzyme N6-(S-propyldihydrolipoyl)lysine + Thiamin diphosphate (R10997, EC 1.2.4.4). Catalysed by 2-oxoisovalerate dehydrogenase E1 component: RHAB15C_0000341.
* Enzyme N6-(dihydrolipoyl)lysine => Enzyme N6-(lipoyl)lysine. Enzyme N6-(dihydrolipoyl)lysine + NAD+ <=> Enzyme N6-(lipoyl)lysine + NADH + H+ (R07618, EC 1.8.1.4). Catalysed by dihydrolipoyl dehydrogenase: RHAB15C_0000566, RHAB15C_0001259.
* Acetyl-CoA => Malonyl-CoA. ATP + Acetyl-CoA + HCO3- <=> ADP + Orthophosphate + Malonyl-CoA (R00742, EC 6.4.1.2). Catalysed by acetyl-CoA carboxylase, biotin carboxylase subunit: RHAB15C_0000923; acetyl-CoA carboxylase carboxyl transferase subunit alpha: RHAB15C_0000821; acetyl-CoA carboxylase carboxyl transferase subunit beta: RHAB15C_0000283; acetyl-CoA carboxylase biotin carboxyl carrier protein: RHAB15C_0000924.
* Succinate <=> Succinyl-CoA. ATP + Succinate + CoA <=> ADP + Orthophosphate + Succinyl-CoA (R00405, EC 6.2.1.5). Catalysed by succinyl-CoA synthetase alpha subunit: RHAB15C_0000401; succinyl-CoA synthetase beta subunit: RHAB15C_0000400.
* (S)-Lactaldehyde <=> Methylglyoxal. (S)-Lactaldehyde + NADP+ <=> Methylglyoxal + NADPH + H+ (R02260, EC 1.1.1.283). Catalysed by methylglyoxal/glyoxal reductase: RHAB15C_0000864.

## Compounds on the reference map, across all species
Acetyl-CoA; Oxaloacetate; Succinate; Thiamin diphosphate; Malonyl-CoA; Succinyl-CoA; beta-Alanine; Propanoyl-CoA; 2-Oxobutanoate; Glycerone phosphate; Propanoate; (S)-Lactate; 3-Oxopropanoate; (S)-Lactaldehyde; Propanal; Acrylic acid; Methylglyoxal; Propane-1,2-diol; (S)-Methylmalonyl-CoA; Propynoate; Lactoyl-CoA; Propenoyl-CoA; 3-Hydroxypropanoate; (R)-Methylmalonyl-CoA; Methylmalonate; 2-Methylcitrate; beta-Alanyl-CoA; Propanoyl phosphate; (Z)-But-2-ene-1,2,3-tricarboxylate; (2S,3R)-3-Hydroxybutane-1,2,3-tricarboxylate; Hydroxyacetone; 3-Hydroxypropionyl-CoA; Propane-1-ol; Propionyladenylate; 2-Hydroxybutanoic acid; 3-Oxopropionyl-CoA; (S)-Methylmalonate semialdehyde; Enzyme N6-(lipoyl)lysine; Enzyme N6-(dihydrolipoyl)lysine; 2-(alpha-Hydroxypropyl)thiamine diphosphate; Enzyme N6-(S-propyldihydrolipoyl)lysine; 2-Methyl-trans-aconitate

The pathway described above: Propanoate metabolism - Candidatus Rhabdochlamydia porcellionis
KEGG pathway rpor00640
Class: Metabolism > Carbohydrate metabolism

## Related pathways
* Glycolysis / Gluconeogenesis; Citrate cycle (TCA cycle); Glycine, serine and threonine metabolism; Cysteine and methionine metabolism; Valine, leucine and isoleucine degradation; Pyruvate metabolism; Pantothenate and CoA biosynthesis
